# nemaline myopathy 5C

Organism: Mus musculus
Source: Rat Genome Database disease ontology annotations
Evidence codes: ISO sequence orthology

A nemaline myopathy that has material basis in autosomal dominant inheritance of a homozygous or compound heterozygous mutation in the TNNT1 gene on chromosome 19q13.

Genes annotated directly (1):
- Tnnt1 (troponin T1, skeletal, slow): ISO from OMIM; ISO from ClinVar PMID:28492532

Identifier: DOID:0081375
Synonyms: NEM5C; NEMALINE MYOPATHY 5C, AUTOSOMAL DOMINANT
Parent terms: is a autosomal dominant disease; is a nemaline myopathy 5
